L-arginine biosynthesis in Pseudomonas savastanoi pv. phaseolicola 1448A

Class: Amino-acid biosynthesis. Proteins placed by automatic annotation (unreviewed entries).

Sub-pathway: N(2)-acetyl-L-ornithine from L-glutamate
Step 1 of 4: amino-acid N-acetyltransferase (EC 2.3.1.1). Genes: argA (PSPPH_0242, Q48PX2)
  L-glutamate + acetyl-CoA = N-acetyl-L-glutamate + CoA + H(+) [RHEA:24292]
Step 4 of 4: acetylornithine transaminase (EC 2.6.1.11). Genes: argD (PSPPH_3521, Q48G16), argD (PSPPH_2492, Q48IU2)
  N(2)-acetyl-L-ornithine + 2-oxoglutarate = N-acetyl-L-glutamate 5-semialdehyde + L-glutamate [RHEA:18049]

Sub-pathway: carbamoyl phosphate from bicarbonate
Step 1 of 1: carbamoyl-phosphate synthase (glutamine-hydrolyzing) (EC 6.3.5.5). Genes: carA (PSPPH_4203, Q48E65)
  hydrogencarbonate + L-glutamine + 2 ATP + H2O = carbamoyl phosphate + L-glutamate + 2 ADP + phosphate + 2 H(+) [RHEA:18633]
  L-glutamine + H2O = L-glutamate + NH4(+) [RHEA:15889]
Step 1 of 1: carbamoyl-phosphate synthase (glutamine-hydrolyzing) (EC 6.3.5.5); carbamoyl-phosphate synthase (ammonia) (EC 6.3.4.16). Genes: carB (PSPPH_4202, Q48E66)
  hydrogencarbonate + L-glutamine + 2 ATP + H2O = carbamoyl phosphate + L-glutamate + 2 ADP + phosphate + 2 H(+) [RHEA:18633]
  hydrogencarbonate + NH4(+) + 2 ATP = carbamoyl phosphate + 2 ADP + phosphate + 2 H(+) [RHEA:18029]
